# Redox homeostasis > glutathione-based redox regulation > glutathione degradation > deaminated-glutathione amidase

Organism: Eragrostis curvula
Source: MapMan bin assignment (PLAZA 5.0)

Genes assigned to this bin (1):
- EJB05_01501

Identifier: 10.3.2.3
Parent bin: Redox homeostasis > glutathione-based redox regulation > glutathione degradation
